L-phenylalanine biosynthesis in Parasulfuritortus cantonensis

Class: Amino-acid biosynthesis. Proteins placed by automatic annotation (unreviewed entries).

Sub-pathway: phenylpyruvate from prephenate
Step 1 of 1: prephenate dehydratase (EC 4.2.1.51); chorismate mutase (EC 5.4.99.5). Genes: pheA (EZJ19_14500, A0A4V2NV11)
  prephenate + H(+) = 3-phenylpyruvate + CO2 + H2O [RHEA:21648]
  chorismate = prephenate [RHEA:13897]
